Flagellar assembly - Mycolicibacterium pallens
KEGG pathway mpae02040
Organism: Mycolicibacterium pallens (Prokaryotes > Bacteria > Actinomycetota > Mycolicibacterium)
Derived from the reference map by orthology, which does not show that the pathway is active here.
Class: Cellular Processes > Cell motility

Genes
K0O64_27155: ABC transporter substrate-binding protein/permease [K02424]
K0O64_11575: RNA polymerase sigma factor [K03086]
